Pyridoxal 5'-phosphate salvage in Myroides phaeus

Class: Cofactor metabolism. Proteins placed by automatic annotation (unreviewed entries).

Sub-pathway: pyridoxal 5'-phosphate from pyridoxine 5'-phosphate
Step 1 of 1: pyridoxal 5'-phosphate synthase (EC 1.4.3.5). Genes: pdxH (SAMN05421818_10417, A0A1G8CF14)
  pyridoxine 5'-phosphate + O2 = pyridoxal 5'-phosphate + H2O2 [RHEA:15149]
  pyridoxamine 5'-phosphate + O2 + H2O = pyridoxal 5'-phosphate + H2O2 + NH4(+) [RHEA:15817]
